Organism: Natronospirillum operosum. Proteins placed by automatic annotation (unreviewed entries).

Sub-pathway: 2-oxobutanoate from L-threonine
Step 1 of 1: threonine ammonia-lyase (EC 4.3.1.19). Genes: ilvA (E4656_09105, A0A4Z0W8D8)
  L-threonine = 2-oxobutanoate + NH4(+) [RHEA:22108]

Sub-pathway: L-isoleucine from 2-oxobutanoate
Step 1 of 4: acetolactate synthase (EC 2.2.1.6). Genes: ilvN (E4656_14020, A0A4Z0W565), E4656_14025 (A0A4Z0WDF4), ilvN (E4656_09870, A0A4Z0WEJ0), ilvB (E4656_09865, A0A4Z0WFT2)
  2 pyruvate + H(+) = (2S)-2-acetolactate + CO2 [RHEA:25249]
Step 2 of 4: ketol-acid reductoisomerase (NADP(+)) (EC 1.1.1.86); ketol-acid reductoisomerase [NAD(P)(+)] (EC 1.1.1.383). Genes: ilvC (E4656_14010, A0A4Z0W881)
  (2R)-2,3-dihydroxy-3-methylbutanoate + NADP(+) = (2S)-2-acetolactate + NADPH + H(+) [RHEA:22068]
  (2R,3R)-2,3-dihydroxy-3-methylpentanoate + NADP(+) = (S)-2-ethyl-2-hydroxy-3-oxobutanoate + NADPH + H(+) [RHEA:13493]
Step 3 of 4: dihydroxy-acid dehydratase (EC 4.2.1.9). Genes: ilvD (E4656_10450, A0A4Z0W8Y0)
  (2R)-2,3-dihydroxy-3-methylbutanoate = 3-methyl-2-oxobutanoate + H2O [RHEA:24809]
  (2R,3R)-2,3-dihydroxy-3-methylpentanoate = (S)-3-methyl-2-oxopentanoate + H2O [RHEA:27694]
Step 3 of 4: dihydroxy-acid dehydratase (EC 4.2.1.9). Genes: ilvD (E4656_10320, A0A4Z0WAP4)
  (2R,3R)-2,3-dihydroxy-3-methylpentanoate = (S)-3-methyl-2-oxopentanoate + H2O [RHEA:27694]
  (2R)-2,3-dihydroxy-3-methylbutanoate = 3-methyl-2-oxobutanoate + H2O [RHEA:24809]
Step 4 of 4: branched-chain-amino-acid transaminase (EC 2.6.1.42). Genes: E4656_19825 (A0A4Z0W427)
  L-leucine + 2-oxoglutarate = 4-methyl-2-oxopentanoate + L-glutamate [RHEA:18321]
  L-valine + 2-oxoglutarate = 3-methyl-2-oxobutanoate + L-glutamate [RHEA:24813]
  L-isoleucine + 2-oxoglutarate = (S)-3-methyl-2-oxopentanoate + L-glutamate [RHEA:24801]

Pathway: L-isoleucine biosynthesis (amino-acid biosynthesis) in Natronospirillum operosum.
